EMBL GEMs Sorangium cellulosum So ce56 So ce 56: Alanine and Aspartate Metabolism
Organism: Sorangium cellulosum So ce56 So ce 56
7 reactions and 18 genes.
The model file names no subsystems; reactions are grouped by the subsystem or pathway that their identifiers have in BiGG, VMH, KEGG or MetaCyc, so a group may be only a fragment of its pathway.

1. Alanine racemase, EC 5.1.1.1
   L-Alanine <=> D-Alanine  (cytosol)
   Genes: WP_012239859.1

2. L-alanine transaminase, EC 2.6.1.2
   2-Oxoglutarate + L-Alanine <=> L-Glutamate + Pyruvate  (cytosol)
   Genes: WP_012235223.1 or WP_012238373.1

3. Aspartate transaminase, EC 2.6.1.1
   2-Oxoglutarate + L-Aspartate <=> L-Glutamate + Oxaloacetate  (cytosol)
   Genes: WP_012233077.1 or WP_012233903.1 or WP_012235223.1 or WP_012235854.1 or WP_012237109.1 or WP_012238276.1 or WP_012241413.1 or WP_086018303.1

4. E L-alanine-alpha-keto acid aminotransferase, EC 2.6.1.12
   L-Alanine + Oxaloacetate <=> L-Aspartate + Pyruvate  (cytosol)
   Genes: WP_012233077.1

5. Asparagine synthase (glutamine-hydrolysing), EC 6.3.5.4
   L-Aspartate + ATP + L-Glutamine + H2O => AMP + L-Asparagine + L-Glutamate + H+ + Diphosphate  (cytosol)
   Genes: WP_012234699.1 or WP_012236456.1 or WP_012237571.1 or WP_012241415.1

6. L-asparaginase, EC 3.5.1.38
   L-Asparagine + H2O => L-Aspartate + Ammonium  (cytosol)
   Genes: WP_012235664.1 or WP_012236003.1

7. L-aspartate oxidase, EC 1.4.3.2
   L-Aspartate + H2O + O2 => Hydrogen peroxide + Ammonium + Oxaloacetate  (cytosol)
   Genes: WP_012233274.1 or WP_012235669.1